Methionine Metabolism in Magnetovibrio blakemorei MV 1
Subsystem of EMBL GEMs Magnetovibrio blakemorei MV 1, a genome-scale metabolic model of Magnetovibrio blakemorei MV 1. It holds 12 reactions and 8 genes.
The model file names no subsystems; reactions are grouped by the subsystem or pathway that their identifiers have in BiGG, VMH, KEGG or MetaCyc, so a group may be only a fragment of its pathway.

- S-Adenosyl-L-homocysteine + H2O ⇌ Adenosine + L-Homocysteine in the cytosol. Adenosylhomocysteinase (EC 3.3.1.1), encoded by WP_069956782.1.
- 5-Methyltetrahydrofolate + L-Homocysteine → H+ + L-Methionine + 5,6,7,8-Tetrahydrofolate in the cytosol. Methionine synthase (EC 2.1.1.13), encoded by WP_069956662.1.
- ATP + H2O + L-Methionine → S-Adenosyl-L-methionine + Phosphate + Diphosphate in the cytosol. Methionine adenosyltransferase (EC 2.5.1.6), encoded by WP_069959301.1.
- Hydrogen peroxide + L-Methionine → H2O + L-Methionine Sulfoxide in the cytosol. Methionine oxidation (spontaneous), spontaneous (no gene).
- L-Methionine Sulfoxide + Reduced thioredoxin → H2O + L-Methionine + Oxidized thioredoxin in the cytosol. L-methionine-S-oxide reductase (EC 1.8.4.14), encoded by WP_069956960.1.
- 5-Methyltetrahydrofolate + L-Homocysteine → L-Methionine + 5,6,7,8-Tetrahydrofolate in the cytosol. METS (EC 2.1.1.13), encoded by WP_069956662.1.
- Acetyl-CoA + L-Homoserine ⇌ CoA + O Acetyl L homoserine in the cytosol. Homoserine O trans acetylase (EC 2.3.1.31), encoded by WP_069959022.1 or WP_084004856.1 or (WP_069956425.1 and WP_084004856.1).
- Hydrogen sulfide + O Acetyl L homoserine → Acetate + H+ + L-Homocysteine in the cytosol. O acetylhomoserine  thiol  lyase (EC 2.5.1.49), encoded by WP_069959022.1.
- L-Homoserine + Succinyl-CoA → CoA + O-Succinyl-L-homoserine in the cytosol. Homoserine O-succinyltransferase (EC 2.3.1.46), no gene assigned.
- L-Cysteine + O-Succinyl-L-homoserine → L-Cystathionine + H+ + Succinate in the cytosol. O-succinylhomoserine lyase (L-cysteine) (EC 2.5.1.48), encoded by WP_069959022.1.
- L-Cystathionine + H2O → L-Homocysteine + Ammonium + Pyruvate in the cytosol. Cystathionine b-lyase (EC 4.4.1.8), encoded by WP_069956881.1 or WP_069959022.1.
- Hydrogen sulfide + O-Succinyl-L-homoserine → H+ + L-Homocysteine + Succinate in the cytosol. O-succinylhomoserine lyase (H2S) (EC 2.5.1.48), encoded by WP_069959022.1.